Oxidoreductases: acting on the aldehyde or oxo group of donors (EC 1.2) in the metabolic network seed_Opt71421_1 of Haemophilus influenzae (strain ATCC 51907 / DSM 11121 / KW20 / Rd)

- glycolaldehyde:NAD+ oxidoreductase (rxn00979): NADH + 2 H(+) + glycolate <=> NAD(+) + glycolaldehyde + H2O [cytoplasm]. EC 1.2.1.3, 1.2.1.21, 1.2.1.19, 1.2.1.5
- pyruvate:thiamin diphosphate acetaldehydetransferase (decarboxylating) (rxn00011): H(+) + pyruvate + thiamine diphosphate => CO2 + 2-(1-hydroxyethyl)thiamine diphosphate [cytoplasm]. Genes: peg.1179 or (peg.1504 and peg.1505). EC 1.2.4.1, 2.2.1.6, 4.1.1.1
- R00621 (rxn00441): 2-oxoglutarate + 5 H(+) + thiamine diphosphate => CO2 + 3-carboxy-1-hydroxypropylthiamine diphosphate [cytoplasm]. Genes: peg.1576. EC 1.2.4.2
- R07604 (rxn07435): (R)-lipoamide + 2-Methyl-1-hydroxybutyl-ThPP <=> thiamine diphosphate + [Dihydrolipoyllysine-residue (2-methylpropanoyl)transferase] S-(2-methylbutanoyl)dihydrolipoyllysine [cytoplasm]. EC 1.2.4.4
- R07603 (rxn07434): (S)-3-methyl-2-oxopentanoate + 4 H(+) + thiamine diphosphate => CO2 + 2-Methyl-1-hydroxybutyl-ThPP [cytoplasm]. EC 1.2.4.4
- R03270 (rxn02342): (R)-lipoamide + 2-(1-hydroxyethyl)thiamine diphosphate <=> thiamine diphosphate + (R)-S(6)-acetyldihydrolipoamide [cytoplasm]. Genes: peg.1179. EC 1.2.4.1
- R03316 (rxn02376): (R)-lipoamide + 3-carboxy-1-hydroxypropylthiamine diphosphate <=> S-succinyl-dihydrolipoamide + 4 H(+) + thiamine diphosphate [cytoplasm]. Genes: peg.1576. EC 1.2.4.2
- (S)-2-Amino-6-oxohexanoate hydro-lyase (spontaneous) (rxn01664): (S)-2-amino-6-oxohexanoate => H(+) + L-1-piperideine-6-carboxylate + H2O [cytoplasm]. EC 1.2.1.31, 1.4.1.18
- 4-methyl-2-oxopentanoate:NAD+ oxidoreductase (CoA-mehtylpropanoylating) (rxn01207): 3-methylbutanoyl-CoA + NADH + CO2 <=> CoA + NAD(+) + 4-methyl-2-oxopentanoate [cytoplasm]. EC 1.2.4.4, 1.8.1.4, 2.3.1.168
- D-glyceraldehyde-3-phosphate:NAD+ oxidoreductase (phosphorylating) (rxn00781): (2R)-3-phospho-glyceroyl phosphate + NADH + H(+) <=> NAD(+) + D-glyceraldehyde 3-phosphate + phosphate [cytoplasm]. Genes: peg.1. EC 1.2.1.12, 1.2.1.59
- L-Aspartate-4-semialdehyde:NADP+ oxidoreductase (phosphorylating) (rxn01643): 4-phospho-L-aspartate + NADPH + H(+) => NADP(+) + L-aspartate 4-semialdehyde + phosphate [cytoplasm]. Genes: peg.616. EC 1.2.1.11
- D-erythrose 4-phosphate:NAD+ oxidoreductase (rxn01331): NADH + 4-phospho-D-erythronate + 2 H(+) <=> NAD(+) + D-erythrose 4-phosphate + H2O [cytoplasm]. Genes: peg.1. EC 1.2.1.72
- L-glutamate-5-semialdehyde:NADP+ 5-oxidoreductase (phosphorylating) (rxn02373): L-glutamyl 5-phosphate + NADPH + H(+) => L-glutamate 5-semialdehyde + NADP(+) + phosphate [cytoplasm]. Genes: peg.1185. EC 1.2.1.41
